Pathway: One carbon pool by folate - Pelosinus fermentans
KEGG pathway pft00670
Organism: Pelosinus fermentans (Prokaryotes > Bacteria > other Bacillota > Pelosinus)
The steps and any description are KEGG's general ones. This genome's genes are matched to them by orthology.
Class: Metabolism > Metabolism of cofactors and vitamins

C1-unit interconversion, prokaryotes (module M00140, complete in this genome):
1) Tetrahydrofolate <=> 5,10-Methylenetetrahydrofolate. 5,10-Methylenetetrahydrofolate + Glycine + H2O <=> Tetrahydrofolate + L-Serine (R00945, EC 2.1.2.1). Catalysed by glycine hydroxymethyltransferase: JBW_00540, JBW_03282.
2) 5,10-Methylenetetrahydrofolate <=> 5,10-Methenyltetrahydrofolate. 5,10-Methylenetetrahydrofolate + NADP+ <=> 5,10-Methenyltetrahydrofolate + NADPH (R01220, EC 1.5.1.5). Catalysed by methylenetetrahydrofolate dehydrogenase (NADP+) / methenyltetrahydrofolate cyclohydrolase: JBW_01644.
3) 5,10-Methenyltetrahydrofolate <=> 10-Formyltetrahydrofolate. 5,10-Methenyltetrahydrofolate + H2O <=> 10-Formyltetrahydrofolate + H+ (R01655, EC 3.5.4.9). Catalysed by methylenetetrahydrofolate dehydrogenase (NADP+) / methenyltetrahydrofolate cyclohydrolase: JBW_01644; methenyltetrahydrofolate cyclohydrolase: JBW_02657.
4) 10-Formyltetrahydrofolate <=> Tetrahydrofolate. Tetrahydrofolate + Formate + ATP <=> ADP + Orthophosphate + 10-Formyltetrahydrofolate (R00943, EC 6.3.4.3). Catalysed by formate--tetrahydrofolate ligase: JBW_01645.

Further reactions:
5-Methyltetrahydrofolate <=> Tetrahydrofolate. 5-Methyltetrahydrofolate + L-Homocysteine <=> Tetrahydrofolate + L-Methionine (R00946, EC 2.1.1.13). Catalysed by 5-methyltetrahydrofolate--homocysteine methyltransferase: JBW_04762.
Tetrahydrofolate <=> 5,10-Methylenetetrahydrofolate. [Protein]-S8-aminomethyldihydrolipoyllysine + Tetrahydrofolate <=> Dihydrolipoylprotein + 5,10-Methylenetetrahydrofolate + Ammonia (R04125, EC 2.1.2.10). Catalysed by glycine cleavage system T protein (aminomethyltransferase): JBW_03290.
Dihydrofolate <=> Tetrahydrofolate. Tetrahydrofolate + NAD+ <=> Dihydrofolate + NADH + H+ (R00936, EC 1.5.1.3). Catalysed by dihydrofolate reductase: JBW_04267.
Dihydrofolate <=> Tetrahydrofolate. Tetrahydrofolate + NADP+ <=> Dihydrofolate + NADPH + H+ (R00939, EC 1.5.1.3). Catalysed by dihydrofolate reductase: JBW_04267.
5,10-Methylenetetrahydrofolate <=> Tetrahydrofolate. 5,10-Methylenetetrahydrofolate + dUMP + NADPH + H+ <=> Tetrahydrofolate + dTMP + NADP+ (R06613, EC 2.1.1.148). Catalysed by thymidylate synthase (FAD): JBW_03906.
5,10-Methylenetetrahydrofolate => 5-Methyltetrahydrofolate. 5-Methyltetrahydrofolate + NAD+ <=> 5,10-Methylenetetrahydrofolate + NADH + H+ (R07168, EC 1.5.1.54). Catalysed by methylenetetrahydrofolate reductase (NADH): JBW_04760.
5,10-Methenyltetrahydrofolate => Folinic acid. Folinic acid <=> 5,10-Methenyltetrahydrofolate + H2O (R02300, EC 2.1.2.10). Catalysed by glycine cleavage system T protein (aminomethyltransferase): JBW_03290.
Folinic acid => 5,10-Methenyltetrahydrofolate. ATP + Folinic acid + H+ <=> ADP + Orthophosphate + 5,10-Methenyltetrahydrofolate (R02301, EC 6.3.3.2). Catalysed by glutamate formiminotransferase / 5-formyltetrahydrofolate cyclo-ligase: JBW_02658; 5-formyltetrahydrofolate cyclo-ligase: JBW_02486.
5-Formiminotetrahydrofolate <=> Tetrahydrofolate. 5-Formiminotetrahydrofolate + L-Glutamate <=> Tetrahydrofolate + N-Formimino-L-glutamate (R02287, EC 2.1.2.5). Catalysed by glutamate formiminotransferase / 5-formyltetrahydrofolate cyclo-ligase: JBW_02658.
5,10-Methenyltetrahydrofolate => Tetrahydrofolate. 5'-Phosphoribosylglycinamide + 5,10-Methenyltetrahydrofolate + H2O <=> 5'-Phosphoribosyl-N-formylglycinamide + Tetrahydrofolate (R04326, EC 2.1.2.2). Catalysed by phosphoribosylglycinamide formyltransferase 1: JBW_02969.
Folinic acid => Tetrahydrofolate. Folinic acid + L-Glutamate <=> Tetrahydrofolate + N-Formyl-L-glutamate (R03189, EC 2.1.2.5). Catalysed by glutamate formiminotransferase / 5-formyltetrahydrofolate cyclo-ligase: JBW_02658.
10-Formyltetrahydrofolate => Tetrahydrofolate. L-Methionyl-tRNA + 10-Formyltetrahydrofolate <=> Tetrahydrofolate + N-Formylmethionyl-tRNA (R03940, EC 2.1.2.9). Catalysed by methionyl-tRNA formyltransferase: JBW_02078.
10-Formyltetrahydrofolate <=> Tetrahydrofolate. 10-Formyltetrahydrofolate + 5'-Phosphoribosylglycinamide <=> Tetrahydrofolate + 5'-Phosphoribosyl-N-formylglycinamide (R04325, EC 2.1.2.2). Catalysed by phosphoribosylglycinamide formyltransferase 1: JBW_02969.
10-Formyltetrahydrofolate <=> Tetrahydrofolate. 10-Formyltetrahydrofolate + 1-(5'-Phosphoribosyl)-5-amino-4-imidazolecarboxamide <=> Tetrahydrofolate + 1-(5'-Phosphoribosyl)-5-formamido-4-imidazolecarboxamide (R04560, EC 2.1.2.3). Catalysed by phosphoribosylaminoimidazolecarboxamide formyltransferase / IMP cyclohydrolase: JBW_02968.
Folate => Tetrahydrofolate. Tetrahydrofolate + 2 NAD+ <=> Folate + 2 NADH + 2 H+ (R00937, EC 1.5.1.3). Catalysed by dihydrofolate reductase: JBW_04267.
Folate => Tetrahydrofolate. Tetrahydrofolate + 2 NADP+ <=> Folate + 2 NADPH + 2 H+ (R00940, EC 1.5.1.3). Catalysed by dihydrofolate reductase: JBW_04267.
Folate <=> Dihydrofolate. Dihydrofolate + NAD+ <=> Folate + NADH + H+ (R02235, EC 1.5.1.3). Catalysed by dihydrofolate reductase: JBW_04267.
Folate <=> Dihydrofolate. Dihydrofolate + NADP+ <=> Folate + NADPH + H+ (R02236, EC 1.5.1.3). Catalysed by dihydrofolate reductase: JBW_04267.

Modules complete in this genome:
Tetrahydrofolate biosynthesis, GTP => THF (M00126)
C1-unit interconversion, prokaryotes (M00140)
Glycine cleavage system (M00621)
